One subsystem of EMBL GEMs Leptospira borgpetersenii serovar Hardjo bovis str L550, a genome-scale metabolic model of Leptospira borgpetersenii serovar Hardjo bovis str L550: 8 reactions and 7 genes.
The model file names no subsystems; reactions are grouped by the subsystem or pathway that their identifiers have in BiGG, VMH, KEGG or MetaCyc, so a group may be only a fragment of its pathway.

1. Glucose dehydrogenase (ubiquinone-8 as acceptor) (periplasm)
   Ubiquinone-8 [cytosol] + D-Glucose [periplasm] + H2O [periplasm] → Ubiquinol-8 [cytosol] + D-Gluconate [periplasm] + H+ [periplasm]
   Genes: WP_011670164.1

2. L-Lactate dehydrogenase (ubiquinone), EC 1.1.2.3
   L-Lactate + Ubiquinone-8 → Pyruvate + Ubiquinol-8  (cytosol)
   Genes: WP_049754686.1

3. L-Lactate dehydrogenase (menaquinone), EC 1.1.2.3
   L-Lactate + Menaquinone 8 → Menaquinol 8 + Pyruvate  (cytosol)
   Genes: WP_049754686.1

4. NAD transhydrogenase, EC 1.6.1.3
   NAD+ + NADPH → NADH + NADP+  (cytosol)
   Genes: (WP_000434762.1 and WP_002721262.1) or (WP_002721262.1 and WP_011671203.1)

5. QRr
   H+ + NADPH + Ubiquinone → NADP+ + Ubiquinol  (cytosol)
   Genes: WP_011669545.1

6. NAD(P) transhydrogenase, EC 1.6.1.1
   NADH [cytosol] + NADP+ [cytosol] + 2 H+ [extracellular space] → 2 H+ [cytosol] + NAD+ [cytosol] + NADPH [cytosol]
   Genes: WP_002721262.1 and WP_011671203.1

7. NAD(P) transhydrogenase (periplasm), EC 1.6.1.1
   NADH [cytosol] + NADP+ [cytosol] + 2 H+ [periplasm] → 2 H+ [cytosol] + NAD+ [cytosol] + NADPH [cytosol]
   Genes: WP_002721262.1 and WP_011671203.1

8. Thioredoxin reductase (NADPH), EC 1.8.1.9
   H+ + NADPH + Oxidized thioredoxin → NADP+ + Reduced thioredoxin  (cytosol)
   Genes: WP_002722784.1

Genes: WP_011670164.1, WP_049754686.1, WP_000434762.1, WP_002721262.1, WP_011671203.1, WP_011669545.1, WP_002722784.1

Subsystem: Oxidative Phosphorylation